# Peptidoglycan biosynthesis - Desulforamulus reducens
KEGG pathway drm00550
Organism: Desulforamulus reducens (Prokaryotes > Bacteria > Clostridia > Desulforamulus)
The steps and any description are KEGG's general ones. This genome's genes are matched to them by orthology.
Class: Metabolism > Glycan biosynthesis and metabolism

Peptidoglycan is a macromolecule made of long aminosugar strands cross-linked by short peptides. It forms the cell wall in bacteria surrounding the cytoplasmic membrane. The glycan strands are typically comprised of repeating N-acetylglucosamine (GlcNAc) and N-acetylmuramic acid (MurNAc) disaccharides. Each MurNAc is linked to a peptide of three to five amino acid residues. Disaccharide subunits are first assembled on the cytoplasmic side of the bacterial membrane on a polyisoprenoid anchor (lipid I and II). Polymerization of disaccharide subunits by transglycosylases and cross-linking of glycan strands by transpeptidases occur on the other side of the membrane. Bacterial cell wall biosynthesis inhibitors form a major class of antibiotics.

Reactions
  UDP-N-acetyl-alpha-D-glucosamine => UDP-N-acetyl-3-(1-carboxyvinyl)-D-glucosamine. Phosphoenolpyruvate + UDP-N-acetyl-alpha-D-glucosamine <=> UDP-N-acetyl-3-(1-carboxyvinyl)-D-glucosamine + Orthophosphate (R00660, EC 2.5.1.7). Catalysed by UDP-N-acetylglucosamine 1-carboxyvinyltransferase: Dred_0678, Dred_3148, Dred_3294.
  UDP-N-acetyl-3-(1-carboxyvinyl)-D-glucosamine => UDP-N-acetylmuramate. UDP-N-acetylmuramate + NAD+ <=> UDP-N-acetyl-3-(1-carboxyvinyl)-D-glucosamine + NADH + H+ (R03191, EC 1.3.1.98). Catalysed by UDP-N-acetylmuramate dehydrogenase: Dred_0677.
  UDP-N-acetylmuramate => UDP-N-acetylmuramoyl-L-alanine. ATP + UDP-N-acetylmuramate + L-Alanine <=> ADP + Orthophosphate + UDP-N-acetylmuramoyl-L-alanine (R03193, EC 6.3.2.8). Catalysed by UDP-N-acetylmuramate--alanine ligase: Dred_0676.
  UDP-N-acetylmuramoyl-L-alanine => UDP-N-acetylmuramoyl-L-alanyl-D-glutamate. ATP + UDP-N-acetylmuramoyl-L-alanine + D-Glutamate <=> ADP + Orthophosphate + UDP-N-acetylmuramoyl-L-alanyl-D-glutamate (R02783, EC 6.3.2.9). Catalysed by UDP-N-acetylmuramoylalanine--D-glutamate ligase: Dred_0673.
  UDP-N-acetylmuramoyl-L-alanyl-gamma-D-glutamyl-L-lysine + D-Alanyl-D-alanine => UDPMurNAc(oyl-L-Ala-D-gamma-Glu-L-Lys-D-Ala-D-Ala). ATP + UDP-N-acetylmuramoyl-L-alanyl-gamma-D-glutamyl-L-lysine + D-Alanyl-D-alanine <=> ADP + Orthophosphate + UDPMurNAc(oyl-L-Ala-D-gamma-Glu-L-Lys-D-Ala-D-Ala) (R04573, EC 6.3.2.10). Catalysed by UDP-N-acetylmuramoyl-tripeptide--D-alanyl-D-alanine ligase: Dred_0671.
  UDPMurNAc(oyl-L-Ala-D-gamma-Glu-L-Lys-D-Ala-D-Ala) + di-trans,poly-cis-Undecaprenyl phosphate => MurAc(oyl-L-Ala-D-gamma-Glu-L-Lys-D-Ala-D-Ala)-diphospho-undecaprenol. UDPMurNAc(oyl-L-Ala-D-gamma-Glu-L-Lys-D-Ala-D-Ala) + di-trans,poly-cis-Undecaprenyl phosphate <=> UMP + MurAc(oyl-L-Ala-D-gamma-Glu-L-Lys-D-Ala-D-Ala)-diphospho-undecaprenol (R05629, EC 2.7.8.13). Catalysed by phospho-N-acetylmuramoyl-pentapeptide-transferase: Dred_0672.
  MurAc(oyl-L-Ala-D-gamma-Glu-L-Lys-D-Ala-D-Ala)-diphospho-undecaprenol => Undecaprenyl-diphospho-N-acetylmuramoyl-(N-acetylglucosamine)-L-alanyl-gamma-D-glutamyl-L-lysyl-D-alanyl-D-alanine. MurAc(oyl-L-Ala-D-gamma-Glu-L-Lys-D-Ala-D-Ala)-diphospho-undecaprenol + UDP-N-acetyl-alpha-D-glucosamine <=> Undecaprenyl-diphospho-N-acetylmuramoyl-(N-acetylglucosamine)-L-alanyl-gamma-D-glutamyl-L-lysyl-D-alanyl-D-alanine + UDP (R05662, EC 2.4.1.227). Catalysed by UDP-N-acetylglucosamine--N-acetylmuramyl-(pentapeptide) pyrophosphoryl-undecaprenol N-acetylglucosamine transferase: Dred_0675.
  Undecaprenyl-diphospho-N-acetylmuramoyl-(N-acetylglucosamine)-L-alanyl-gamma-D-glutamyl-L-lysyl-D-alanyl-D-alanine => Undecaprenyl-diphospho-N-acetylmuramoyl-(N-acetylglucosamine)-L-alanyl-D-isoglutaminyl-L-lysyl-D-alanyl-D-alanine. ATP + Undecaprenyl-diphospho-N-acetylmuramoyl-(N-acetylglucosamine)-L-alanyl-gamma-D-glutamyl-L-lysyl-D-alanyl-D-alanine + Ammonia <=> ADP + Orthophosphate + Undecaprenyl-diphospho-N-acetylmuramoyl-(N-acetylglucosamine)-L-alanyl-D-isoglutaminyl-L-lysyl-D-alanyl-D-alanine (R05030, EC 6.3.5.13). Catalysed by lipid II isoglutaminyl synthase (glutamine-hydrolysing): Dred_2008; lipid II isoglutaminyl synthase (glutamine-hydrolysing): Dred_2009.
  UDP-N-acetylmuramoyl-L-alanyl-D-glutamate => UDP-N-acetylmuramoyl-L-alanyl-gamma-D-glutamyl-meso-2,6-diaminopimelate. ATP + UDP-N-acetylmuramoyl-L-alanyl-D-glutamate + meso-2,6-Diaminoheptanedioate <=> ADP + Orthophosphate + UDP-N-acetylmuramoyl-L-alanyl-gamma-D-glutamyl-meso-2,6-diaminopimelate (R02788, EC 6.3.2.13). Catalysed by UDP-N-acetylmuramoyl-L-alanyl-D-glutamate--2,6-diaminopimelate ligase: Dred_0670.
  UDP-N-acetylmuramoyl-L-alanyl-gamma-D-glutamyl-meso-2,6-diaminopimelate + D-Alanyl-D-alanine => UDP-N-acetylmuramoyl-L-alanyl-D-glutamyl-6-carboxy-L-lysyl-D-alanyl-D-alanine. ATP + UDP-N-acetylmuramoyl-L-alanyl-gamma-D-glutamyl-meso-2,6-diaminopimelate + D-Alanyl-D-alanine <=> ADP + Orthophosphate + UDP-N-acetylmuramoyl-L-alanyl-D-glutamyl-6-carboxy-L-lysyl-D-alanyl-D-alanine (R04617, EC 6.3.2.10). Catalysed by UDP-N-acetylmuramoyl-tripeptide--D-alanyl-D-alanine ligase: Dred_0671.
  UDP-N-acetylmuramoyl-L-alanyl-D-glutamyl-6-carboxy-L-lysyl-D-alanyl-D-alanine + di-trans,poly-cis-Undecaprenyl phosphate => Undecaprenyl-diphospho-N-acetylmuramoyl-L-alanyl-D-glutamyl-meso-2,6-diaminopimeloyl-D-alanyl-D-alanine. UDP-N-acetylmuramoyl-L-alanyl-D-glutamyl-6-carboxy-L-lysyl-D-alanyl-D-alanine + di-trans,poly-cis-Undecaprenyl phosphate <=> UMP + Undecaprenyl-diphospho-N-acetylmuramoyl-L-alanyl-D-glutamyl-meso-2,6-diaminopimeloyl-D-alanyl-D-alanine (R05630, EC 2.7.8.13). Catalysed by phospho-N-acetylmuramoyl-pentapeptide-transferase: Dred_0672.
  Undecaprenyl-diphospho-N-acetylmuramoyl-L-alanyl-D-glutamyl-meso-2,6-diaminopimeloyl-D-alanyl-D-alanine => Undecaprenyl-diphospho-N-acetylmuramoyl-(N-acetylglucosamine)-L-alanyl-D-glutamyl-meso-2,6-diaminopimeloyl-D-alanyl-D-alanine. Undecaprenyl-diphospho-N-acetylmuramoyl-L-alanyl-D-glutamyl-meso-2,6-diaminopimeloyl-D-alanyl-D-alanine + UDP-N-acetyl-alpha-D-glucosamine <=> Undecaprenyl-diphospho-N-acetylmuramoyl-(N-acetylglucosamine)-L-alanyl-D-glutamyl-meso-2,6-diaminopimeloyl-D-alanyl-D-alanine + UDP (R05032, EC 2.4.1.227). Catalysed by UDP-N-acetylglucosamine--N-acetylmuramyl-(pentapeptide) pyrophosphoryl-undecaprenol N-acetylglucosamine transferase: Dred_0675.
  UDP-N-acetyl-3-(1-carboxyvinyl)-D-glucosamine => UDP-N-acetylmuramate. UDP-N-acetylmuramate + NADP+ <=> UDP-N-acetyl-3-(1-carboxyvinyl)-D-glucosamine + NADPH + H+ (R03192, EC 1.3.1.98). Catalysed by UDP-N-acetylmuramate dehydrogenase: Dred_0677.
  D-Alanine <=> D-Alanyl-D-alanine. ATP + 2 D-Alanine <=> ADP + Orthophosphate + D-Alanyl-D-alanine (R01150, EC 6.3.2.4). Catalysed by D-alanine-D-alanine ligase: Dred_1796.
  trans,trans-Farnesyl diphosphate => di-trans,poly-cis-Undecaprenyl diphosphate. trans,trans-Farnesyl diphosphate + 8 Isopentenyl diphosphate <=> di-trans,poly-cis-Undecaprenyl diphosphate + 8 Diphosphate (R06447, EC 2.5.1.31). Catalysed by undecaprenyl diphosphate synthase: Dred_1450, Dred_1973.
  di-trans,poly-cis-Undecaprenyl diphosphate => di-trans,poly-cis-Undecaprenyl phosphate. di-trans,poly-cis-Undecaprenyl diphosphate + H2O <=> di-trans,poly-cis-Undecaprenyl phosphate + Orthophosphate (R05627, EC 3.6.1.27). Catalysed by undecaprenyl-diphosphatase: Dred_0427.

Other genes on the map
  Dred_0649: Serine-type D-Ala-D-Ala carboxypeptidase [K07258; EC 3.4.16.4]
  Dred_0669: stage V sporulation protein D [K08384]
  Dred_0674: cell division-specific peptidoglycan biosynthesis regulator FtsW [K03588; EC 2.4.99.28]
  Dred_0902: Peptidoglycan glycosyltransferase [K05515; EC 3.4.16.4]
  Dred_1102: Serine-type D-Ala-D-Ala carboxypeptidase [K07258; EC 3.4.16.4]
  Dred_1234: Serine-type D-Ala-D-Ala carboxypeptidase [K07258; EC 3.4.16.4]
  Dred_1606: Serine-type D-Ala-D-Ala carboxypeptidase [K07258; EC 3.4.16.4]
  Dred_1646: penicillin-binding protein, 1A family [K05366; EC 2.4.99.28, 3.4.16.4]
  Dred_1712: peptidoglycan glycosyltransferase [K03588; EC 2.4.99.28]
  Dred_1713: cell elongation-specific peptidoglycan D,D-transpeptidase [K05364]
  Dred_1803: penicillin-binding protein, 1A family [K05366; EC 2.4.99.28, 3.4.16.4]
  Dred_2100: penicillin-binding protein, 1A family [K21464; EC 2.4.99.28, 3.4.16.4]
  Dred_2541: rod shape-determining protein RodA [K05837; EC 2.4.99.28]
  Dred_2545: peptidoglycan glycosyltransferase [K05515; EC 3.4.16.4]
  Dred_2952: Serine-type D-Ala-D-Ala carboxypeptidase [K07258; EC 3.4.16.4]

Compounds on the reference map, across all species
UDP-N-acetyl-alpha-D-glucosamine; D-Alanine; trans,trans-Farnesyl diphosphate; UDP-N-acetylmuramoyl-L-alanyl-D-glutamate; D-Alanyl-D-alanine; UDP-N-acetylmuramate; UDP-N-acetylmuramoyl-L-alanine; di-trans,poly-cis-Undecaprenyl diphosphate; UDP-N-acetyl-3-(1-carboxyvinyl)-D-glucosamine; UDPMurNAc(oyl-L-Ala-D-gamma-Glu-L-Lys-D-Ala-D-Ala); MurAc(oyl-L-Ala-D-gamma-Glu-L-Lys-D-Ala-D-Ala)-diphospho-undecaprenol; UDP-N-acetylmuramoyl-L-alanyl-gamma-D-glutamyl-meso-2,6-diaminopimelate; UDP-N-acetylmuramoyl-L-alanyl-D-glutamyl-6-carboxy-L-lysyl-D-alanyl-D-alanine; UDP-N-acetylmuramoyl-L-alanyl-gamma-D-glutamyl-L-lysine; Undecaprenyl-diphospho-N-acetylmuramoyl-(N-acetylglucosamine)-L-alanyl-gamma-D-glutamyl-L-lysyl-D-alanyl-D-alanine; Undecaprenyl-diphospho-N-acetylmuramoyl-(N-acetylglucosamine)-L-alanyl-D-isoglutaminyl-L-lysyl-D-alanyl-D-alanine; Undecaprenyl-diphospho-N-acetylmuramoyl-(N-acetylglucosamine)-L-alanyl-D-isoglutaminyl-L-lysyl-(glycyl)5-D-alanyl-D-alanine; Crosslinked peptidoglycan; Undecaprenyl-diphospho-N-acetylmuramoyl-L-alanyl-D-glutamyl-meso-2,6-diaminopimeloyl-D-alanyl-D-alanine; Undecaprenyl-diphospho-N-acetylmuramoyl-(N-acetylglucosamine)-L-alanyl-D-glutamyl-meso-2,6-diaminopimeloyl-D-alanyl-D-alanine; Undecaprenyl-diphospho-N-acetylmuramoyl-(N-acetylglucosamine)-L-alanyl-D-isoglutaminyl-L-lysyl-(glycyl)-D-alanyl-D-alanine; Undecaprenyl-diphospho-N-acetylmuramoyl-(N-acetylglucosamine)-L-alanyl-D-isoglutaminyl-L-lysyl-(glycyl)3-D-alanyl-D-alanine; Undecaprenyl-diphospho-N-acetylmuramoyl-(N-acetylglucosamine)-L-alanyl-gamma-D-glutamyl-L-lysyl-(L-alanyl-L-alanyl)-D-alanyl-D-alanine; Undecaprenyl-diphospho-N-acetylmuramoyl-(N-acetylglucosamine)-L-alanyl-gamma-D-glutamyl-L-lysyl-(L-alanyl)-D-alanyl-D-alanine; di-trans,poly-cis-Undecaprenyl phosphate; di-trans,poly-cis-Undecaprenol; UDP-N-acetyl-alpha-D-muramoyl-L-alanyl-L-glutamate

Related pathways
  D-Amino acid metabolism; Amino sugar and nucleotide sugar metabolism; Terpenoid backbone biosynthesis
